# Starch and sucrose metabolism - Sphingobium yanoikuyae
KEGG pathway sya00500
Organism: Sphingobium yanoikuyae (Prokaryotes > Bacteria > Alphaproteobacteria > Sphingobium)
Genes are placed on KEGG's reference pathway by orthology. The organism may not use every step.
Class: Metabolism > Carbohydrate metabolism

## Trehalose biosynthesis, D-glucose-1P => trehalose (module M00565, complete in this genome)
Step 1: D-Glucose 1-phosphate => ADP-glucose. ATP + D-Glucose 1-phosphate <=> Diphosphate + ADP-glucose (R00948, EC 2.7.7.27). Catalysed by glucose-1-phosphate adenylyltransferase: glgC (A6768_04160).
Step 2: ADP-glucose => Amylose. ADP-glucose + Amylose <=> ADP + Amylose (R02421, EC 2.4.1.21). Catalysed by starch synthase: A6768_04165.
Step 3: Amylose <=> Starch (R02110, EC 2.4.1.18). Catalysed by 1,4-alpha-glucan branching enzyme: A6768_04155.
Step 4: Starch => Maltodextrin. Starch + n H2O <=> (n+1) Maltodextrin (R11261, EC 3.2.1.68). Catalysed by isoamylase: glgX (A6768_07490).
Step 5: Maltodextrin <=> 1-alpha-D-[(1->4)-alpha-D-Glucosyl](n-1)-alpha-D-glucopyranoside (R01824, EC 5.4.99.15). Catalysed by (1->4)-alpha-D-glucan 1-alpha-D-glucosylmutase: treY (A6768_07505).
Step 6: 1-alpha-D-[(1->4)-alpha-D-Glucosyl](n-1)-alpha-D-glucopyranoside => alpha,alpha-Trehalose. 1-alpha-D-[(1->4)-alpha-D-Glucosyl](n-1)-alpha-D-glucopyranoside + H2O <=> alpha,alpha-Trehalose + Maltodextrin (R11256, EC 3.2.1.141). Catalysed by maltooligosyltrehalose trehalohydrolase: treZ (A6768_07495).

## Glycogen biosynthesis, glucose-1P => glycogen/starch (module M00854, complete in this genome)
Step 1: D-Glucose 1-phosphate => UDP-glucose. UTP + D-Glucose 1-phosphate <=> Diphosphate + UDP-glucose (R00289, EC 2.7.7.9). Catalysed by UTP--glucose-1-phosphate uridylyltransferase: A6768_19655, A6768_24990.
Step 2: UDP-glucose => Amylose. UDP-glucose + Amylose <=> UDP + Amylose (R00292, EC 2.4.1.11). Catalysed by glycogen synthase: A6768_24480.
Step 3: From the substrate of step 1: D-Glucose 1-phosphate => ADP-glucose. Reaction R00948 (glgC), as in step 1 of module M00565.
Step 4: ADP-glucose => Amylose. Reaction R02421 (A6768_04165), as in step 2 of module M00565.
Step 5: Amylose => Starch. Reaction R02110 (A6768_04155), as in step 3 of module M00565.

## Glycogen degradation, glycogen => glucose-6P (module M00855, complete in this genome)
Step 1: Starch => D-Glucose 1-phosphate. Starch + Orthophosphate <=> Amylose + D-Glucose 1-phosphate (R02111, EC 2.4.1.1). Catalysed by glycogen phosphorylase: A6768_04150; 4-alpha-glucanotransferase: A6768_07500; glycogen debranching enzyme: glgX (A6768_04170).
Step 2: D-Glucose 1-phosphate <=> D-Glucose 6-phosphate (R08639, EC 5.4.2.2). Catalysed by phosphoglucomutase: A6768_09330.

## Further reactions
- D-Glucose 1-phosphate => CDP-glucose. CTP + D-Glucose 1-phosphate <=> Diphosphate + CDP-glucose (R00956, EC 2.7.7.33). Catalysed by glucose-1-phosphate cytidylyltransferase: rfbF (A6768_14530).
- D-Glucose => D-Glucose 6-phosphate. ATP + D-Glucose <=> ADP + D-Glucose 6-phosphate (R00299, EC 2.7.1.2). Catalysed by glucokinase: glk (A6768_04470).
- alpha,alpha-Trehalose => D-Glucose. alpha,alpha-Trehalose + H2O <=> 2 D-Glucose (R00010, EC 3.2.1.28). Catalysed by alpha,alpha-trehalase: A6768_07480.
- D-Glucose 6-phosphate <=> D-Fructose 6-phosphate (R00771, EC 5.3.1.9). Catalysed by glucose-6-phosphate isomerase: A6768_08980.
- UDP-glucose + D-Glucose 6-phosphate => alpha,alpha'-Trehalose 6-phosphate. UDP-glucose + alpha-D-Glucose 6-phosphate <=> UDP + alpha,alpha'-Trehalose 6-phosphate (R02737, EC 2.4.1.15). Catalysed by trehalose 6-phosphate synthase: otsA (A6768_09520).
- alpha,alpha'-Trehalose 6-phosphate => alpha,alpha-Trehalose. alpha,alpha'-Trehalose 6-phosphate + H2O <=> alpha,alpha-Trehalose + Orthophosphate (R02778, EC 3.1.3.12). Catalysed by trehalose 6-phosphate phosphatase: otsB (A6768_09510).
- Cellobiose => D-Glucose. Cellobiose + H2O <=> 2 D-Glucose (R00306, EC 3.2.1.21). Catalysed by beta-glucosidase: A6768_03480, A6768_03485, A6768_07030, A6768_12835, A6768_25620; beta-glucosidase: A6768_17280, A6768_17440.
- Cellulose => Cellodextrin. Cellulose + H2O <=> Cellulose + Cellodextrin (R11307, EC 3.2.1.4). Catalysed by endoglucanase: A6768_02145, A6768_08545, A6768_12825.
- Cellodextrin => Cellobiose + D-Glucose. Cellodextrin + (n-2) H2O <=> (n-2) D-Glucose + Cellobiose (R02887, EC 3.2.1.21). Catalysed by beta-glucosidase: A6768_03480, A6768_03485, A6768_07030, A6768_12835, A6768_25620; beta-glucosidase: A6768_17280, A6768_17440.
- Cellodextrin <=> Cellobiose (R11308, EC 3.2.1.4). Catalysed by endoglucanase: A6768_02145, A6768_08545, A6768_12825.
- Starch <=> Dextrin + Maltose (R02112, EC 3.2.1.1). Catalysed by alpha-amylase: A6768_22790.
- Maltose => D-Glucose. Maltose + H2O <=> 2 D-Glucose (R00028, EC 3.2.1.20). Catalysed by alpha-glucosidase: A6768_17305, A6768_17310, A6768_20705.
- Maltose => D-Glucose + Amylose. Amylose + n D-Glucose <=> n Maltose (R05196, EC 2.4.1.25). Catalysed by 4-alpha-glucanotransferase: A6768_07500.
- Maltodextrin => Maltose. Maltodextrin + H2O <=> Maltose (R11262, EC 3.2.1.1). Catalysed by alpha-amylase: A6768_22790.
- Sucrose => D-Glucose + D-Fructose. Sucrose + H2O <=> D-Fructose + D-Glucose (R00801, EC 3.2.1.20). Catalysed by alpha-glucosidase: A6768_17305, A6768_17310, A6768_20705.
- D-Fructose => D-Fructose 6-phosphate. ATP + D-Fructose <=> ADP + D-Fructose 6-phosphate (R00760, EC 2.7.1.4). Catalysed by fructokinase: A6768_10905, A6768_11145, A6768_17900.
- Sucrose => Levan + D-Glucose. D-Glucose + Levan <=> Sucrose + Levan (R05140, EC 2.4.1.10). Catalysed by levansucrase: A6768_10910.
- Levan <=> Levanbiose (R11311, EC 3.2.1.65). Catalysed by levanase: A6768_11190.
- UDP-glucose => Cellulose. UDP-glucose + Cellulose <=> UDP + Cellulose (R02889, EC 2.4.1.12). Catalysed by cellulose synthase (UDP-forming): bcsA (A6768_06405).
- beta-D-Glucoside => D-Glucose. beta-D-Glucoside + H2O <=> D-Glucose + ROH (R03527, EC 3.2.1.21). Catalysed by beta-glucosidase: A6768_03480, A6768_03485, A6768_07030, A6768_12835, A6768_25620; beta-glucosidase: A6768_17280, A6768_17440.

## Modules complete in this genome
- Trehalose biosynthesis, D-glucose-1P => trehalose (M00565)
- Glycogen degradation, glycogen => glucose-6P (M00855)
- Glycogen biosynthesis, glucose-1P => glycogen/starch (M00854)
